Organism: Colocasia esculenta. Proteins placed by automatic annotation (unreviewed entries).

Sub-pathway: iminoaspartate from L-aspartate (oxidase route)
Step 1 of 1: L-aspartate oxidase (EC 1.4.3.16). Genes: Taro_010950 (A0A843U517)
  L-aspartate + O2 = iminosuccinate + H2O2 [RHEA:25876]

Sub-pathway: quinolinate from iminoaspartate
Step 1 of 1: quinolinate synthase (EC 2.5.1.72). Genes: Taro_034506 (A0A843VXY1)
  iminosuccinate + dihydroxyacetone phosphate = quinolinate + phosphate + 2 H2O + H(+) [RHEA:25888]

Not placed at a step:
Other members. Genes: Taro_020432 (A0A843V235), Taro_041734 (A0A843WC78)

Pathway: NAD(+) biosynthesis (cofactor biosynthesis) in Colocasia esculenta.
